# Lipid metabolism > lipid degradation > fatty acid degradation > glyoxylate cycle

Organism: Triticum dicoccoides
Source: MapMan bin assignment (PLAZA 5.0)

Lipid metabolism > lipid degradation > fatty acid degradation > glyoxylate cycle > citrate synthase (2):
- TRIDC5AG059800
- LOC119312018 (citrate synthase 3, peroxisomal-like)

Lipid metabolism > lipid degradation > fatty acid degradation > glyoxylate cycle > aconitase (8):
LOC119267948, LOC119291945, LOC119318579, LOC119324861, LOC119340709, TRIDC3BG029310, TRIDC5AG071920, TRIDC7AG028230

Lipid metabolism > lipid degradation > fatty acid degradation > glyoxylate cycle > isocitrate lyase (2):
LOC119367662, TRIDC2AG029160

Lipid metabolism > lipid degradation > fatty acid degradation > glyoxylate cycle > malate synthase (2):
- TRIDC2AG050040
- LOC119367969 (malate synthase-like)

Lipid metabolism > lipid degradation > fatty acid degradation > glyoxylate cycle > peroxisomal NAD-dependent malate dehydrogenase (4):
- LOC119298802 (malate dehydrogenase, glyoxysomal)
- LOC119311978 (malate dehydrogenase, glyoxysomal-like)
- TRIDC5BG002100
- TRIDC5BG063360

Lipid metabolism > lipid degradation > fatty acid degradation > glyoxylate cycle > acetate-malate shunt (1):
- TRIDC4BG032490

Identifier: 5.7.3.6
Parent bin: Lipid metabolism > lipid degradation > fatty acid degradation
Child terms with annotated genes: Lipid metabolism > lipid degradation > fatty acid degradation > glyoxylate cycle > citrate synthase (2); Lipid metabolism > lipid degradation > fatty acid degradation > glyoxylate cycle > aconitase (8); Lipid metabolism > lipid degradation > fatty acid degradation > glyoxylate cycle > isocitrate lyase (2); Lipid metabolism > lipid degradation > fatty acid degradation > glyoxylate cycle > malate synthase (2); Lipid metabolism > lipid degradation > fatty acid degradation > glyoxylate cycle > peroxisomal NAD-dependent malate dehydrogenase (4); Lipid metabolism > lipid degradation > fatty acid degradation > glyoxylate cycle > acetate-malate shunt (1)
